One subsystem of AGORA2 Lactobacillus rapi DSM 19907 JCM 15042, a genome-scale metabolic model of Lactobacillus rapi DSM 19907 JCM 15042, version 2.01: 129 reactions and 111 genes.
Reactions are grouped by the subsystem they have in other AGORA2 strains.

1. Demand for ATP, Cytosolic
   ATP + H2O => ADP + H+ + phosphate  (cytoplasm)

2. DNA replication
   => DNA replication  (cytoplasm)
   Genes: FD12_RS09260 and unknown gene and FD12_RS09115 and FD12_RS09235 and FD12_RS05225 and FD12_RS00855 and FD12_RS11070 and FD12_RS05245 and unknown gene and FD12_RS05220 and FD12_RS02840 and FD12_RS09185 and FD12_RS08815 and FD12_RS05240 and FD12_RS09230 and FD12_RS11075 and FD12_RS08435 and FD12_RS09300 and FD12_RS08890 and FD12_RS07155 and FD12_RS08885 and FD12_RS08740 and FD12_RS00885

3. Protein biosynthesis
   => Protein biosynthesis  (cytoplasm)
   Genes: FD12_RS11155 and FD12_RS02995 and FD12_RS11260 and FD12_RS10020 and FD12_RS00230 and FD12_RS08440 and FD12_RS09385 and FD12_RS02845 and FD12_RS11055 and FD12_RS11255 and FD12_RS09840 and FD12_RS11150 and FD12_RS11135 and FD12_RS13515 and FD12_RS11360 and FD12_RS09600 and FD12_RS09305 and FD12_RS05650 and FD12_RS09380 and FD12_RS11175 and FD12_RS08835 and FD12_RS11270 and FD12_RS08745 and FD12_RS11060 and unknown gene and FD12_RS11210 and FD12_RS11145 and FD12_RS04430 and FD12_RS11230 and FD12_RS11200 and FD12_RS11190 and FD12_RS03025 and FD12_RS11225 and FD12_RS03240 and FD12_RS04425 and FD12_RS11245 and FD12_RS02850 and FD12_RS11110 and unknown gene and FD12_RS08665 and FD12_RS11280 and FD12_RS11235 and FD12_RS11050 and FD12_RS08855 and FD12_RS11195 and (FD12_RS11665 or FD12_RS02360) and FD12_RS04480 and FD12_RS03120 and FD12_RS03215 and FD12_RS11180 and FD12_RS08320 and FD12_RS11105 and FD12_RS04490 and FD12_RS09990 and (FD12_RS13685 or FD12_RS06180) and FD12_RS11205 and FD12_RS09345 and FD12_RS07150 and FD12_RS11185 and FD12_RS11285 and FD12_RS09310 and FD12_RS07160 and (FD12_RS04455 or FD12_RS13645 or FD12_RS06185) and FD12_RS08450 and FD12_RS08780 and FD12_RS11265 and FD12_RS08550 and FD12_RS08150 and FD12_RS11250 and FD12_RS08455 and FD12_RS11240 and FD12_RS08655 and FD12_RS08555 and FD12_RS11220 and FD12_RS04485 and FD12_RS11215 and FD12_RS09040

4. RNA transcription
   => RNA transcription  (cytoplasm)
   Genes: FD12_RS08810 and FD12_RS11295 and FD12_RS06915 and unknown gene and FD12_RS11140 and FD12_RS08850 and unknown gene and FD12_RS09295 and FD12_RS09545 and FD12_RS05250 and FD12_RS09170 and FD12_RS11300 and FD12_RS06920

Boundary reactions, cytoplasm, leaves the system: 4-Hydroxy-benzyl alcohol.

Boundary reactions, cytoplasm, both ways: 4,5-dihydroxy-2,3-pentanedione; Produced biomass; Peptidoglycan polymer (n-1 subunits).

Boundary reactions, extracellular, both ways: 1,2-Diacyl-sn-glycerol (dioctadecanoyl, n-C18:0); meso-2,6-Diaminoheptanedioate; Acetate; Acetaldehyde; N-acetyl-D-glucosamine; D-alanine; L-alanyl-L-aspartate; L-alanyl-L-glutamine; L-alanyl-L-glutamate; L-alanylglycine; L-alanyl-L-histidine; L-alanyl-L-leucine; L-alanyl-L-threonine; Allantoin; L-arabinose; Arabinotriose; Arbutin; L-arginine; Arsenobetaine; Biotin; benzoate; Benzamide; calcium(2+); Cadmium; cellobiose; L-cysteinylglycine; Chloride; Carbon dioxide; Co2+; cytosine; crotonobetaine; Cu2+; Dextrin; Diacetyl; 2-deoxy-D-ribose; Ethanol; Fe2+; Fe3+; Folate; D-Fructose; D-Galactose; galactitol; D-Glucosamine; gamma-butyrobetaine; D-glucose; D-gluconate; L-glutamine; L-glutamate; Glycine; Glycyl-L-asparagine; Glycyl-L-aspartate; glycine betaine; Glycerol; Glycerol 3-phosphate; Gly-Cys; Glycyl-L-glutamine; Glycyl-L-glutamate; Glycylleucine; Glycyl-L-methionine; Glycylphenylalanine; Glycylproline; Glycyl-L-tyrosine; Guanine; proton; Water; Hg2+; Hypoxanthine; L-isoleucine; potassium; D-lactate; L-lactate; Lactose; L-leucine; L-lysine; Maltose; D-Mannose; Melibiose; D-Methionine; L-methionine; L-methionyl-L-alanine; L-methionine-R-sulfoxide; L-Methionine Sulfoxide; magnesium; Mn2+; D-Mannitol; Menaquinone 7; Sodium; Nicotinamide; Ammonium; nickel; O2; Ornithine; Lead; L-phenylalanine; Protoheme; hydrogenphosphate; (R)-Pantothenate; L-proline; Putrescine; Ubiquinone-8; Raffinose; D-ribose; Riboflavin; Salicin; D-glucitol; D-serine; L-serine; Siroheme; sulfate; Spermidine; Stachyose; Succinate; Sucrose; Thiamin; Trehalose; L-tyrosine; uracil; L-valine; Xanthine; aldehydo-D-xylose; Zinc.

Genes: FD12_RS09260, FD12_RS09115, FD12_RS09235, FD12_RS05225, FD12_RS00855, FD12_RS11070, FD12_RS05245, FD12_RS05220, FD12_RS02840, FD12_RS09185, FD12_RS08815, FD12_RS05240, FD12_RS09230, FD12_RS11075, FD12_RS08435, FD12_RS09300, FD12_RS08890, FD12_RS07155, FD12_RS08885, FD12_RS08740, FD12_RS00885, FD12_RS11155, FD12_RS02995, FD12_RS11260, FD12_RS10020, FD12_RS00230, FD12_RS08440, FD12_RS09385, FD12_RS02845, FD12_RS11055, FD12_RS11255, FD12_RS09840, FD12_RS11150, FD12_RS11135, FD12_RS13515, FD12_RS11360, FD12_RS09600, FD12_RS09305, FD12_RS05650, FD12_RS09380, FD12_RS11175, FD12_RS08835, FD12_RS11270, FD12_RS08745, FD12_RS11060, FD12_RS11210, FD12_RS11145, FD12_RS04430, FD12_RS11230, FD12_RS11200, FD12_RS11190, FD12_RS03025, FD12_RS11225, FD12_RS03240, FD12_RS04425, FD12_RS11245, FD12_RS02850, FD12_RS11110, FD12_RS08665, FD12_RS11280, FD12_RS11235, FD12_RS11050, FD12_RS08855, FD12_RS11195, FD12_RS11665, FD12_RS02360, FD12_RS04480, FD12_RS03120, FD12_RS03215, FD12_RS11180, FD12_RS08320, FD12_RS11105, FD12_RS04490, FD12_RS09990, FD12_RS13685, FD12_RS06180, FD12_RS11205, FD12_RS09345, FD12_RS07150, FD12_RS11185, FD12_RS11285, FD12_RS09310, FD12_RS07160, FD12_RS04455, FD12_RS13645, FD12_RS06185, FD12_RS08450, FD12_RS08780, FD12_RS11265, FD12_RS08550, FD12_RS08150, FD12_RS11250, FD12_RS08455, FD12_RS11240, FD12_RS08655, FD12_RS08555, FD12_RS11220, FD12_RS04485, FD12_RS11215, FD12_RS09040, FD12_RS08810, FD12_RS11295, FD12_RS06915, FD12_RS11140, FD12_RS08850, FD12_RS09295, FD12_RS09545, FD12_RS05250, FD12_RS09170, FD12_RS11300, FD12_RS06920

Subsystem: Exchange/demand reaction